One subsystem of Path2Models BMID000000140942, a genome-scale metabolic model of Ostreococcus tauri: 40 reactions and 16 genes.
The model assigns no subsystems; reactions are grouped by the KEGG pathway of their KEGG reaction, so a group may be only a fragment of its pathway. Arrows are two-way because the pipeline did not curate directions.

1. R08162, EC 3.1.2.-, 3.1.2.14
   H2O + Hexadecenoyl-[acyl-carrier protein] <-> holo-[acyl-carrier protein] + palmitoleate  (intracellular)
   Genes: OT_ostta01g06660 [Ot01g06550]
   KEGG R08162

2. R07762, EC 2.3.1.179, 2.3.1.199, 2.3.1.41
   CO(2) + 3-Oxostearoyl-[acp] + holo-[acyl-carrier protein] <-> carboxyacetyl-[acyl-carrier protein] + palmitoyl-[acyl-carrier protein]  (intracellular)
   Genes: OT_ostta02g01840 [Ot02g03940] or OT_ostta02g04460 [Ot02g06880] or OT_ostta15g01470 [Ot15g01520]
   KEGG R07762

3. R08161, EC 1.14.19.2
   2 H2O + an oxidized electron acceptor + Hexadecenoyl-[acyl-carrier protein] <-> AH2 + dioxygen + palmitoyl-[acyl-carrier protein]  (intracellular)
   Genes: OT_ostta04g03510 [Ot04g03720]
   KEGG R08161

4. Acyl-[acyl-carrier-protein],hydrogen-donor:oxygen oxidoreductase, EC 1.14.19.2
   Oleoyl-[acyl-carrier protein] + 2 H2O + an oxidized electron acceptor <-> Octadecanoyl-[acyl-carrier protein] + AH2 + dioxygen  (intracellular)
   Genes: OT_ostta04g03510 [Ot04g03720] or OT_ostta17g02010 [Ot17g02260]
   KEGG R03370

5. R07765, EC 1.3.1.93
   H(+) + NADH(2-) + (2E)-Octadecenoyl-[acp] <-> Octadecanoyl-[acyl-carrier protein] + NAD(+)  (intracellular)
   Genes: OT_ostta07g03880 [Ot07g03740] or OT_ostta03g04210 [Ot03g04010]
   KEGG R07765

6. R08163, EC 3.1.2.14
   stearate + holo-[acyl-carrier protein] <-> Octadecanoyl-[acyl-carrier protein] + H2O  (intracellular)
   Genes: OT_ostta01g06660 [Ot01g06550]
   KEGG R08163

7. Hexadecanoyl-[acyl-carrier protein]:malonyl-CoA C-acyltransferase(decarboxylating, oxoacyl- and enoyl-reducing), EC 1.3.1.9, 2.3.1.86
   H(+) + NADH(2-) + trans-Hexadec-2-enoyl-[acp] <-> NAD(+) + palmitoyl-[acyl-carrier protein]  (intracellular)
   Genes: OT_ostta07g03880 [Ot07g03740]
   KEGG R04969

8. Hexadecanoyl-[acyl-carrier protein:malonyl-CoA C-acyltransferase(decarboxylating, oxoacyl- and enoyl-reducing and thioester-hydrolysing), EC 1.3.1.10, 2.3.1.85
   H(+) + trans-Hexadec-2-enoyl-[acp] + NADPH <-> NADP(+) + palmitoyl-[acyl-carrier protein]  (intracellular)
   Genes: OT_ostta07g03880 [Ot07g03740]
   KEGG R04970

9. R07763, EC 1.1.1.100
   H(+) + 3-Oxostearoyl-[acp] + NADPH <-> 3-Hydroxyoctadecanoyl-[acp] + NADP(+)  (intracellular)
   Genes: OT_ostta01g02220 [Ot01g02200]
   KEGG R07763

10. (3R)-3-Hydroxypalmitoyl-[acyl-carrier-protein]:NADP+ oxidoreductase, EC 1.1.1.100, 2.3.1.85, 2.3.1.86
   H(+) + 3-oxopalmitoyl-[acyl-carrier protein] + NADPH <-> (3R)-3-Hydroxypalmitoyl-[acyl-carrier protein] + NADP(+)  (intracellular)
   Genes: OT_ostta01g02220 [Ot01g02200]
   KEGG R04543

11. (3R)-3-Hydroxytetradecanoyl-[acyl-carrier-protein]:NADP+ oxidoreductase, EC 1.1.1.100, 2.3.1.85, 2.3.1.86
   H(+) + 3-Oxotetradecanoyl-[acp] + NADPH <-> (3R)-3-Hydroxytetradecanoyl-[acyl-carrier protein] + NADP(+)  (intracellular)
   Genes: OT_ostta01g02220 [Ot01g02200]
   KEGG R04566

12. (3R)-3-Hydroxydodecanoyl-[acyl-carrier-protein]:NADP+ oxidoreductase, EC 1.1.1.100, 2.3.1.85, 2.3.1.86
   H(+) + 3-Oxododecanoyl-[acp] + NADPH <-> (R)-3-Hydroxydodecanoyl-[acp] + NADP(+)  (intracellular)
   Genes: OT_ostta01g02220 [Ot01g02200]
   KEGG R04964

13. (3R)-3-Hydroxydecanoyl-[acyl-carrier-protein]:NADP+ oxidoreductase, EC 1.1.1.100, 2.3.1.85, 2.3.1.86
   H(+) + 3-Oxodecanoyl-[acp] + NADPH <-> (3R)-3-Hydroxydecanoyl-[acyl-carrier protein] + NADP(+)  (intracellular)
   Genes: OT_ostta01g02220 [Ot01g02200]
   KEGG R04534

14. (3R)-3-Hydroxyoctanoyl-[acyl-carrier-protein]:NADP+ oxidoreductase, EC 1.1.1.100, 2.3.1.85, 2.3.1.86
   H(+) + 3-Oxooctanoyl-[acp] + NADPH <-> (3R)-3-Hydroxyoctanoyl-[acyl-carrier protein] + NADP(+)  (intracellular)
   Genes: OT_ostta01g02220 [Ot01g02200]
   KEGG R04536

15. (3R)-3-Hydroxyhexanoyl-[acyl-carrier-protein]:NADP+ oxidoreductase, EC 1.1.1.100, 2.3.1.85, 2.3.1.86
   H(+) + 3-Oxohexanoyl-[acp] + NADPH <-> (R)-3-Hydroxyhexanoyl-[acp] + NADP(+)  (intracellular)
   Genes: OT_ostta01g02220 [Ot01g02200]
   KEGG R04953

16. (3R)-3-Hydroxybutanoyl-[acyl-carrier protein]:NADP+ oxidoreductase, EC 1.1.1.100, 2.3.1.85, 2.3.1.86
   H(+) + acetoacetyl-[acyl-carrier protein] + NADPH <-> NADP(+) + (3R)-3-Hydroxybutanoyl-[acyl-carrier protein]  (intracellular)
   Genes: OT_ostta01g02220 [Ot01g02200]
   KEGG R04533

17. Tetradecanoyl-[acyl-carrier protein]:malonyl-CoA C-acyltransferase(decarboxylating, oxoacyl- and enoyl-reducing and thioester-hydrolysing), EC 1.3.1.10, 2.3.1.85
   H(+) + trans-Tetradec-2-enoyl-[acp] + NADPH <-> NADP(+) + myristoyl-[acyl-carrier protein]  (intracellular)
   Genes: OT_ostta07g03880 [Ot07g03740]
   KEGG R04967

18. Tetradecanoyl-[acyl-carrier protein]:malonyl-[acyl-carrier-protein] C-acyltransferase (decarboxylating), EC 2.3.1.179, 2.3.1.180, 2.3.1.41, 2.3.1.85, 2.3.1.86
   CO(2) + 3-oxopalmitoyl-[acyl-carrier protein] + holo-[acyl-carrier protein] <-> carboxyacetyl-[acyl-carrier protein] + myristoyl-[acyl-carrier protein]  (intracellular)
   Genes: OT_ostta02g01840 [Ot02g03940] or OT_ostta02g04460 [Ot02g06880] or OT_ostta15g01470 [Ot15g01520]
   KEGG R04968

19. Acyl-[acyl-carrier-protein]:malonyl-[acyl-carrier-protein] C-acyltransferase (decarboxylating), EC 2.3.1.179, 2.3.1.180, 2.3.1.41, 2.3.1.85, 2.3.1.86
   acetyl-[acyl-carrier protein] + carboxyacetyl-[acyl-carrier protein] <-> acetoacetyl-[acyl-carrier protein] + CO(2) + holo-[acyl-carrier protein]  (intracellular)
   Genes: OT_ostta15g01890 [Ot15g01930] or OT_ostta02g01840 [Ot02g03940] or OT_ostta02g04460 [Ot02g06880] or OT_ostta15g01470 [Ot15g01520]
   KEGG R04355

20. Oleoyl-[acyl-carrier-protein] hydrolase, EC 3.1.2.14
   oleate + holo-[acyl-carrier protein] <-> Oleoyl-[acyl-carrier protein] + H2O  (intracellular)
   Genes: OT_ostta01g06660 [Ot01g06550]
   KEGG R02814

21. acetyl-CoA:[acyl-carrier-protein] S-acetyltransferase, EC 2.3.1.179, 2.3.1.180, 2.3.1.38, 2.3.1.41, 2.3.1.85, 2.3.1.86
   CoA + acetyl-[acyl-carrier protein] <-> acetyl-CoA(4-) + holo-[acyl-carrier protein]  (intracellular)
   Genes: OT_ostta15g01890 [Ot15g01930]
   KEGG R01624

22. dodecanoyl-[acyl-carrier-protein]:malonyl-[acyl-carrier-protein] C-acyltransferase (decarboxylating), EC 2.3.1.179, 2.3.1.180, 2.3.1.41, 2.3.1.85, 2.3.1.86
   CO(2) + 3-Oxotetradecanoyl-[acp] + holo-[acyl-carrier protein] <-> carboxyacetyl-[acyl-carrier protein] + a dodecanoyl-[acp]  (intracellular)
   Genes: OT_ostta02g01840 [Ot02g03940] or OT_ostta02g04460 [Ot02g06880] or OT_ostta15g01470 [Ot15g01520]
   KEGG R04726

23. Dodecanoyl-[acyl-carrier protein]:malonyl-CoA C-acyltransferase(decarboxylating, oxoacyl- and enoyl-reducing), EC 1.3.1.9, 2.3.1.86
   H(+) + NADH(2-) + trans-Dodec-2-enoyl-[acp] <-> a dodecanoyl-[acp] + NAD(+)  (intracellular)
   Genes: OT_ostta07g03880 [Ot07g03740]
   KEGG R04724

24. Dodecanoyl-[acyl-carrier protein]: malonyl-CoA C-acyltransferase(decarboxylating, oxoacyl- and enoyl-reducing and thioester-hydrolysing), EC 1.3.1.10, 2.3.1.85
   H(+) + trans-Dodec-2-enoyl-[acp] + NADPH <-> NADP(+) + a dodecanoyl-[acp]  (intracellular)
   Genes: OT_ostta07g03880 [Ot07g03740]
   KEGG R04725

25. Decanoyl-[acyl-carrier protein]:malonyl-CoA C-acyltransferase(decarboxylating, oxoacyl- and enoyl-reducing and thioester-hydrolysing), EC 1.3.1.10, 2.3.1.85
   H(+) + trans-Dec-2-enoyl-[acp] + NADPH <-> decanoyl-[acyl-carrier protein] + NADP(+)  (intracellular)
   Genes: OT_ostta07g03880 [Ot07g03740]
   KEGG R04962

26. Decanoyl-[acyl-carrier protein]:malonyl-[acyl-carrier-protein] C-acyltransferase (decarboxylating), EC 2.3.1.179, 2.3.1.180, 2.3.1.41, 2.3.1.85, 2.3.1.86
   CO(2) + 3-Oxododecanoyl-[acp] + holo-[acyl-carrier protein] <-> decanoyl-[acyl-carrier protein] + carboxyacetyl-[acyl-carrier protein]  (intracellular)
   Genes: OT_ostta02g01840 [Ot02g03940] or OT_ostta02g04460 [Ot02g06880] or OT_ostta15g01470 [Ot15g01520]
   KEGG R04963

27. Decanoyl-[acyl-carrier protein]:malonyl-CoA C-acyltransferase(decarboxylating, oxoacyl- and enoyl-reducing), EC 1.3.1.9, 2.3.1.86
   H(+) + NADH(2-) + trans-Dec-2-enoyl-[acp] <-> decanoyl-[acyl-carrier protein] + NAD(+)  (intracellular)
   Genes: OT_ostta07g03880 [Ot07g03740]
   KEGG R04961

28. Tetradecanoyl-[acyl-carrier protein]:malonyl-CoA C-acyltransferase(decarboxylating, oxoacyl- and enoyl-reducing), EC 1.3.1.9, 2.3.1.86
   H(+) + NADH(2-) + trans-Tetradec-2-enoyl-[acp] <-> myristoyl-[acyl-carrier protein] + NAD(+)  (intracellular)
   Genes: OT_ostta07g03880 [Ot07g03740]
   KEGG R04966

29. Octanoyl-[acyl-carrier protein]:malonyl-CoA C-acyltransferase(decarboxylating, oxoacyl- and enoyl-reducing), EC 1.3.1.9, 2.3.1.86
   H(+) + NADH(2-) + trans-Oct-2-enoyl-[acp] <-> NAD(+) + octanoyl-[acyl-carrier protein]  (intracellular)
   Genes: OT_ostta07g03880 [Ot07g03740]
   KEGG R04958

30. Hexanoyl-[acyl-carrier protein]:malonyl-CoA C-acyltransferase(decarboxylating, oxoacyl- and enoyl-reducing), EC 1.3.1.9, 2.3.1.86
   H(+) + NADH(2-) + trans-Hex-2-enoyl-[acp] <-> Hexanoyl-[acp] + NAD(+)  (intracellular)
   Genes: OT_ostta07g03880 [Ot07g03740]
   KEGG R04955

31. hexanoyl-[acyl-carrier protein]:malonyl-[acyl-carrier-protein] C-acyltransferase (decarboxylating), EC 2.3.1.179, 2.3.1.180, 2.3.1.41, 2.3.1.85, 2.3.1.86
   CO(2) + 3-Oxooctanoyl-[acp] + holo-[acyl-carrier protein] <-> carboxyacetyl-[acyl-carrier protein] + Hexanoyl-[acp]  (intracellular)
   Genes: OT_ostta02g01840 [Ot02g03940] or OT_ostta02g04460 [Ot02g06880] or OT_ostta15g01470 [Ot15g01520]
   KEGG R04957

32. Hexanoyl-[acyl-carrier protein]:oxoacyl- and enoyl-reducing and thioester-hydrolysing), EC 1.3.1.10, 2.3.1.85
   H(+) + trans-Hex-2-enoyl-[acp] + NADPH <-> Hexanoyl-[acp] + NADP(+)  (intracellular)
   Genes: OT_ostta07g03880 [Ot07g03740]
   KEGG R04956

33. Octanoyl-[acyl-carrier protein]:malonyl-CoA C-acyltransferase(decarboxylating, oxoacyl- and enoyl-reducing and thioester-hydrolysing), EC 1.3.1.10, 2.3.1.85
   H(+) + trans-Oct-2-enoyl-[acp] + NADPH <-> NADP(+) + octanoyl-[acyl-carrier protein]  (intracellular)
   Genes: OT_ostta07g03880 [Ot07g03740]
   KEGG R04959

34. Butyryl-[acyl-carrier protein]:malonyl-CoA C-acyltransferase(decarboxylating, oxoacyl- and enoyl-reducing and thioester-hydrolysing), EC 1.3.1.10
   H(+) + But-2-enoyl-[acyl-carrier protein] + NADPH <-> Butyryl-[acp] + NADP(+)  (intracellular)
   Genes: OT_ostta07g03880 [Ot07g03740]
   KEGG R04430

35. butyryl-[acyl-carrier protein]:malonyl-[acyl-carrier-protein] C-acyltransferase (decarboxylating), EC 2.3.1.179, 2.3.1.180, 2.3.1.41, 2.3.1.85, 2.3.1.86
   CO(2) + 3-Oxohexanoyl-[acp] + holo-[acyl-carrier protein] <-> carboxyacetyl-[acyl-carrier protein] + Butyryl-[acp]  (intracellular)
   Genes: OT_ostta02g01840 [Ot02g03940] or OT_ostta02g04460 [Ot02g06880] or OT_ostta15g01470 [Ot15g01520]
   KEGG R04952

36. Butyryl-[acyl-carrier protein]:malonyl-CoA C-acyltransferase(decarboxylating, oxoacyl- and enoyl-reducing), EC 1.3.1.9, 2.3.1.86
   H(+) + NADH(2-) + But-2-enoyl-[acyl-carrier protein] <-> Butyryl-[acp] + NAD(+)  (intracellular)
   Genes: OT_ostta07g03880 [Ot07g03740]
   KEGG R04429

37. Octanoyl-[acyl-carrier protein]:malonyl-[acyl-carrier-protein] C-acyltransferase (decarboxylating), EC 2.3.1.179, 2.3.1.180, 2.3.1.41, 2.3.1.85, 2.3.1.86
   CO(2) + 3-Oxodecanoyl-[acp] + holo-[acyl-carrier protein] <-> carboxyacetyl-[acyl-carrier protein] + octanoyl-[acyl-carrier protein]  (intracellular)
   Genes: OT_ostta02g01840 [Ot02g03940] or OT_ostta02g04460 [Ot02g06880] or OT_ostta15g01470 [Ot15g01520]
   KEGG R04960

38. Malonyl-CoA:[acyl-carrier-protein] S-malonyltransferase, EC 2.3.1.0, 2.3.1.39, 2.3.1.85, 2.3.1.86
   CoA + carboxyacetyl-[acyl-carrier protein] <-> malonyl-CoA(5-) + holo-[acyl-carrier protein]  (intracellular)
   Genes: OT_ostta09g03060 [Ot09g03050] or OT_ostta20g00030 [Ot20g00030]
   KEGG R01626

39. Acetyl-CoA:carbon-dioxide ligase (ADP-forming), EC 6.4.1.2
   H(+) + malonyl-CoA(5-) + ADP + phosphate <-> acetyl-CoA(4-) + ATP + bicarbonate  (intracellular)
   Genes: OT_ostta01g03280 [Ot01g03240]
   KEGG R00742

40. Palmitate:CoA ligase (AMP-forming), EC 6.2.1.12, 6.2.1.3
   diphosphate(3-) + AMP + palmitoyl-CoA <-> palmitate + CoA + ATP  (intracellular)
   Genes: OT_ostta12g01000 [Ot12g01080] or OT_ostta16g00040 [Ot16g00030] or OT_ostta17g00650 [Ot17g00700]
   KEGG R01280

Subsystem: Fatty acid biosynthesis